Organism: Rattus norvegicus (translated from human by orthology)
Evidence: text mining, prediction, high-throughput screens or automatic expansion of pathway diagrams; not curated as such by hand

Text-mined or predicted regulation:
1. A0A8I5ZMQ8 regulates transcription of [this gene product] [PAZAR, DoRothEA confidence D; PMID 21795385]

Target: Pramef8-ps1
Identifier: A0A8I6ACX9